# Paenibacillus melissococcoides J1TS6

Carbohydrate-active enzymes of this genome, by CAZy family (locus or protein name [GenBank protein]).
Taxonomy ID: 2912268
Lineage: cellular organisms; Bacteria; Bacillati; Bacillota; Bacilli; Caryophanales; Paenibacillaceae; Paenibacillus
Glycoside Hydrolases (GH) in 79 proteins; GlycosylTransferases (GT) in 54 proteins; Polysaccharide Lyases (PL) in 4 proteins; Carbohydrate Esterases (CE) in 11 proteins; Auxiliary Activitys (AA) in 4 proteins; Carbohydrate-Binding Modules (CBM) in 18 proteins

GH2 (2): PMJ1TS6_52100 (Ebga_1) [BFH31447.1]; PMJ1TS6_47390 [BFH30976.1]
GH3 (7): PMJ1TS6_39840 [BFH30221.1]; PMJ1TS6_14560 [BFH27693.1]; PMJ1TS6_29380 (NagZ) [BFH29175.1]; PMJ1TS6_32640 (fragment) [BFH29501.1]; PMJ1TS6_32630 (fragment) [BFH29500.1]; PMJ1TS6_64040 [BFH32641.1]; PMJ1TS6_39830 [BFH30220.1]
GH4 (2): PMJ1TS6_52510 [BFH31488.1]; PMJ1TS6_28760 (MelA) [BFH29113.1]
GH8 (1): PMJ1TS6_18240 [BFH28061.1]
GH13 (1): PMJ1TS6_58690 (TreC) [BFH32106.1]
GH15 (2): PMJ1TS6_57690 (fragment) [BFH32006.1]; PMJ1TS6_57700 (fragment) [BFH32007.1]
GH18 (6): PMJ1TS6_44110 (fragment) [BFH30648.1]; PMJ1TS6_18780 [BFH28115.1]; PMJ1TS6_17120 [BFH27949.1]; PMJ1TS6_44100 (fragment) [BFH30647.1]; PMJ1TS6_38380 (ChiB) [BFH30075.1]; PMJ1TS6_49300 [BFH31167.1]
GH18+CBM5+CBM5 (1): PMJ1TS6_38390 (fragment) [BFH30076.1]
GH19 (1): PMJ1TS6_38420 [BFH30079.1]
GH23 (2): PMJ1TS6_52570 [BFH31494.1]; PMJ1TS6_30810 [BFH29318.1]
GH29 (6): PMJ1TS6_46870 [BFH30924.1]; PMJ1TS6_28000 [BFH29037.1]; PMJ1TS6_61480 [BFH32385.1]; PMJ1TS6_35330 (fragment) [BFH29770.1]; PMJ1TS6_35340 (fragment) [BFH29771.1]; PMJ1TS6_37380 [BFH29975.1]
GH29+CBM32 (1): PMJ1TS6_49830 [BFH31220.1]
GH31 (1): PMJ1TS6_02610 (fragment) [BFH26498.1]
GH38 (1): PMJ1TS6_04270 [BFH26664.1]
GH39 (4): PMJ1TS6_27760 (fragment) [BFH29013.1]; PMJ1TS6_14580 [BFH27695.1]; PMJ1TS6_39870 (fragment) [BFH30224.1]; PMJ1TS6_39880 (fragment) [BFH30225.1]
GH43 (1): PMJ1TS6_47380 [BFH30975.1]
GH46 (1): PMJ1TS6_24240 [BFH28661.1]
GH57+GT4 (1): PMJ1TS6_57670 [BFH32004.1]
GH63 (1): PMJ1TS6_48610 [BFH31098.1]
GH73 (4): PMJ1TS6_11300 [BFH27367.1]; PMJ1TS6_33760 (fragment) [BFH29613.1]; PMJ1TS6_60660 [BFH32303.1]; PMJ1TS6_32080 [BFH29445.1]
GH85 (1): PMJ1TS6_45010 [BFH30738.1]
GH88 (2): PMJ1TS6_49770 [BFH31214.1]; PMJ1TS6_28800 [BFH29117.1]
GH92 (1): PMJ1TS6_44000 [BFH30637.1]
GH94 (1): PMJ1TS6_64020 [BFH32639.1]
GH95 (1): PMJ1TS6_00800 [BFH26317.1]
GH112 (1): PMJ1TS6_49710 (GnpA) [BFH31208.1]
GH123 (2): PMJ1TS6_53390 (fragment) [BFH31576.1]; PMJ1TS6_53400 (fragment) [BFH31577.1]
GH125 (2): PMJ1TS6_20500 [BFH28287.1]; PMJ1TS6_04260 [BFH26663.1]
GH133 (2): PMJ1TS6_41920 (fragment) [BFH30429.1]; PMJ1TS6_41930 (fragment) [BFH30430.1]
GH151 (2): PMJ1TS6_22460 (fragment) [BFH28483.1]; PMJ1TS6_22450 (fragment) [BFH28482.1]
GH154 (3): PMJ1TS6_16110 (fragment) [BFH27848.1]; PMJ1TS6_49780 [BFH31215.1]; PMJ1TS6_16100 (fragment) [BFH27847.1]
GH171 (1): PMJ1TS6_59370 [BFH32174.1]
GH179 (1): PMJ1TS6_04000 [BFH26637.1]
GHnc (10): PMJ1TS6_16050 [BFH27842.1]; PMJ1TS6_26110 [BFH28848.1]; PMJ1TS6_53530 [BFH31590.1]; PMJ1TS6_03860 [BFH26623.1]; PMJ1TS6_07430 [BFH26980.1]; PMJ1TS6_29200 [BFH29157.1]; PMJ1TS6_56920 [BFH31929.1]; PMJ1TS6_08240 [BFH27061.1]; PMJ1TS6_21730 [BFH28410.1]; PMJ1TS6_02540 [BFH26491.1]
GT1 (1): PMJ1TS6_13640 (fragment) [BFH27601.1]
GT2 (14): PMJ1TS6_09510 [BFH27188.1]; PMJ1TS6_20800 [BFH28317.1]; PMJ1TS6_57980 [BFH32035.1]; PMJ1TS6_20760 [BFH28313.1]; PMJ1TS6_38140 [BFH30051.1]; PMJ1TS6_18270 [BFH28064.1]; PMJ1TS6_58350 [BFH32072.1]; PMJ1TS6_35760 [BFH29813.1]; PMJ1TS6_09500 [BFH27187.1]; PMJ1TS6_40220 [BFH30259.1]; PMJ1TS6_08770 [BFH27114.1]; PMJ1TS6_17100 [BFH27947.1]; PMJ1TS6_20750 [BFH28312.1]; PMJ1TS6_38130 [BFH30050.1]
GT2+GT4 (1): PMJ1TS6_58020 [BFH32039.1]
GT4 (14): PMJ1TS6_44190 [BFH30656.1]; PMJ1TS6_57990 (fragment) [BFH32036.1]; PMJ1TS6_51560 [BFH31393.1]; PMJ1TS6_57970 (fragment) [BFH32034.1]; PMJ1TS6_20730 [BFH28310.1]; PMJ1TS6_57860 [BFH32023.1]; PMJ1TS6_40230 [BFH30260.1]; PMJ1TS6_32350 (BshA) [BFH29472.1]; PMJ1TS6_49350 (fragment) [BFH31172.1]; PMJ1TS6_57850 [BFH32022.1]; PMJ1TS6_49370 (CotsA) [BFH31174.1]; PMJ1TS6_57870 (fragment) [BFH32024.1]; PMJ1TS6_09380 [BFH27175.1]; PMJ1TS6_20860 [BFH28323.1]
GT26 (2): PMJ1TS6_59140 (fragment) [BFH32151.1]; PMJ1TS6_04950 [BFH26732.1]
GT28 (7): PMJ1TS6_38730 (fragment) [BFH30110.1]; PMJ1TS6_58370 (fragment) [BFH32074.1]; PMJ1TS6_27150 (MurG) [BFH28952.1]; PMJ1TS6_36880 (fragment) [BFH29925.1]; PMJ1TS6_58380 (fragment) [BFH32075.1]; PMJ1TS6_39300 [BFH30167.1]; PMJ1TS6_15070 [BFH27744.1]
GT29 (1): PMJ1TS6_05850 [BFH26822.1]
GT51 (4): PMJ1TS6_63620 [BFH32599.1]; PMJ1TS6_01310 [BFH26368.1]; PMJ1TS6_33110 [BFH29548.1]; PMJ1TS6_49060 [BFH31143.1]
GT119 (7): PMJ1TS6_15390 (Spove_1) [BFH27776.1]; PMJ1TS6_44240 (Roda_3) [BFH30661.1]; PMJ1TS6_27140 (Spove_2) [BFH28951.1]; PMJ1TS6_15400 (Roda_1) [BFH27777.1]; PMJ1TS6_22200 (Roda_2) [BFH28457.1]; PMJ1TS6_48960 (Spove_3) [BFH31133.1]; PMJ1TS6_55140 (Roda_4) [BFH31751.1]
GTnc (1): PMJ1TS6_08790 (PseG) [BFH27116.1]
PL8 (1): PMJ1TS6_63440 [BFH32581.1]
PL31 (1): PMJ1TS6_27950 [BFH29032.1]
PL33 (1): PMJ1TS6_02710 [BFH26508.1]
CE4 (8): PMJ1TS6_28070 (PdaA) [BFH29044.1]; PMJ1TS6_46000 [BFH30837.1]; PMJ1TS6_14370 [BFH27674.1]; PMJ1TS6_29840 [BFH29221.1]; PMJ1TS6_34390 [BFH29676.1]; PMJ1TS6_16180 (PdaB) [BFH27855.1]; PMJ1TS6_53210 [BFH31558.1]; PMJ1TS6_23440 [BFH28581.1]
CE9 (2): PMJ1TS6_35750 (fragment) [BFH29812.1]; PMJ1TS6_20950 (NagA) [BFH28332.1]
CE14 (1): PMJ1TS6_32340 (Bshb1) [BFH29471.1]
AA10+CBM12 (2): PMJ1TS6_39920 [BFH30229.1]; PMJ1TS6_35190 [BFH29756.1]
AA10+CBM5 (2): PMJ1TS6_54910 [BFH31728.1]; PMJ1TS6_17640 [BFH28001.1]
CBM12 (1): PMJ1TS6_63030 [BFH32540.1]
CBM12+GH18+CBM12+GH18 (1): PMJ1TS6_20150 [BFH28252.1]
CBM32+GH20+CBM32 (1): PMJ1TS6_54930 [BFH31730.1]
CBM32+GH85 (1): PMJ1TS6_14220 [BFH27659.1]
CBM50 (4): PMJ1TS6_55880 [BFH31825.1]; PMJ1TS6_08120 [BFH27049.1]; PMJ1TS6_33790 [BFH29616.1]; PMJ1TS6_34380 [BFH29675.1]
CBM50+CBM50 (2): PMJ1TS6_52420 [BFH31479.1]; PMJ1TS6_22390 [BFH28476.1]
CBM70+PL8 (1): PMJ1TS6_49840 [BFH31221.1]
CBM96 (1): PMJ1TS6_63430 [BFH32580.1]